Inositol phosphate metabolism in Anaerotruncus colihominis ERR1022453
Subsystem of AGORA2 Anaerotruncus colihominis ERR1022453, a genome-scale metabolic model of Anaerotruncus colihominis ERR1022453, version 2.01. It holds 4 reactions and 3 genes.

1. Myo-inositol-1-phosphate isomerase (MI1PI), EC 5.5.1.4
   1D-myo-inositol 1-phosphate(2-) <=> D-Glucose 6-phosphate  (cytosol)
   Genes: ERR1022453.contigs.RAST.CDS.2806 or ERR1022453.contigs.RAST.CDS.2805

2. Myo-Inositol 1-Phosphatase (MI1PP), EC 3.1.3.25
   H2O + 1D-myo-inositol 1-phosphate(2-) => myo-inositol + phosphate  (cytosol)
   Genes: ERR1022453.contigs.RAST.CDS.2414

3. Myo-Inositol 3-Phosphatase (MI3PP), EC 3.1.3.25
   H2O + 1D-myo-inositol 3-phosphate(2-) => myo-inositol + phosphate  (cytosol)
   Genes: ERR1022453.contigs.RAST.CDS.2414

4. Myo-Inositol 4-Phosphatase (MI4PP), EC 3.1.3.25
   H2O + 1D-myo-inositol 4-phosphate(2-) => myo-inositol + phosphate  (cytosol)
   Genes: ERR1022453.contigs.RAST.CDS.2414